Regulon: 676719194 targets
Species: Sisymbrium irio
Database: PlantRegMap
Method: promoter motif matches that lie in conserved elements or pass the FunTFBS conservation filter

Targets with a functional binding site (FunTFBS) (27):
676710844, 676714998, 676717766, 676720272, 676722810, 676724762, 676727980, 676729254, 676730126, 676733314, 676734868, 676734872, 676734888, 676736370, 676739250, 676744162, 676750134, 676751806, 676752326, 676755354, 676758748, 676760832, 676767158, 676775914, 676784306,
676784348, 676784350

Targets with a motif in a conserved element (196):
676712270, 676754832, 676790980, 676727264, 676763068, 676792770, 676765068, 676788020, 676731054, 676740586, 676753438, 676748866, 676772562, 676786302, 676758374, 676748216, 676720638, 676760338, 676749648, 676740584, 676781006, 676717998, 676728398, 676765050, 676787396,
676728400, 676742954, 676746038, 676749818, 676792400, 676748522, 676773504, 676743390, 676732982, 676789154, 676733584, 676758498, 676709548, 676750590, 676727420, 676741450, 676737156, 676763004, 676777552, 676760834, 676765072, 676771584, 676777522, 676712266, 676773156,
676788158, 676785572, 676723208, 676714298, 676757400, 676731392, 676756740, 676749690, 676758718, 676727966, 676763006, 676733148, 676752758, 676727068, 676789606, 676775374, 676747714, 676709970, 676772700, 676791104, 676780684, 676731432, 676713140, 676788150, 676714700,
676786616, 676760772, 676739638, 676741664, 676769548, 676753766, 676777828, 676759830, 676738496, 676735626, 676743838, 676794606, 676731064, 676780142, 676772838, 676760268, 676731222, 676749568, 676748406, 676741392, 676715448, 676731052, 676721664, 676785388, 676735722,
676750256, 676758714, 676740918, 676753144, 676783092, 676761476, 676723720, 676714188, 676709280, 676727520, 676747026, 676720378, 676716376, 676755412, 676756220, 676774056, 676743964, 676747830, 676737956, 676781144, 676715040, 676748526, 676728946, 676723626, 676708340,
676758506, 676731390, 676715034, 676744692, 676723624, 676765066, 676766040, 676748532, 676767306, 676713220, 676743768, 676724574, 676724616, 676765790, 676739344, 676772270, 676757084, 676728482, 676713034, 676777806, 676709550, 676779338, 676755186, 676743404, 676776710,
676712562, 676731388, 676728504, 676748530, 676755048, 676751338, 676786230, 676714818, 676734784, 676743584, 676782910, 676728262, 676784718, 676781310, 676711150, 676786274, 676716696, 676723782, 676749924, 676780594, 676753920, 676735576, 676748196, 676713450, 676756448,
676761362, 676714398, 676754778, 676715230, 676757296, 676759560, 676755500, 676764398, 676757580, 676758408, 676717718, 676714974, 676739570, 676766266, 676783528, 676772206, 676746586, 676763036, 676739252, 676738834, 676777520
